Fatty acid biosynthesis in Rossellomorea aquimaris

Class: Lipid metabolism. Proteins placed by automatic annotation (unreviewed entries).

Member: beta-ketoacyl-[acyl-carrier-protein] synthase III (EC 2.3.1.180); branched-chain beta-ketoacyl-[acyl-carrier-protein] synthase (EC 2.3.1.300). Genes: fabH (BHE18_07825, A0A1J6WL17)
  malonyl-[ACP] + acetyl-CoA + H(+) = 3-oxobutanoyl-[ACP] + CO2 + CoA [RHEA:12080]
  2-methylpropanoyl-CoA + malonyl-[ACP] + H(+) = 4-methyl-3-oxopentanoyl-[ACP] + CO2 + CoA [RHEA:42268]
  butanoyl-CoA + malonyl-[ACP] + H(+) = 3-oxohexanoyl-[ACP] + CO2 + CoA [RHEA:42248]
  3-methylbutanoyl-CoA + malonyl-[ACP] + H(+) = 5-methyl-3-oxohexanoyl-[ACP] + CO2 + CoA [RHEA:42272]
  hexanoyl-CoA + malonyl-[ACP] + H(+) = 3-oxooctanoyl-[ACP] + CO2 + CoA [RHEA:42256]
  propanoyl-CoA + malonyl-[ACP] + H(+) = 3-oxopentanoyl-[ACP] + CO2 + CoA [RHEA:42244]
  (2S)-2-methylbutanoyl-CoA + malonyl-[ACP] + H(+) = (4S)-4-methyl-3-oxohexanoyl-[ACP] + CO2 + CoA [RHEA:42276]
  heptanoyl-CoA + malonyl-[ACP] + H(+) = 3-oxononanoyl-[ACP] + CO2 + CoA [RHEA:42260]
  pentanoyl-CoA + malonyl-[ACP] + H(+) = 3-oxoheptanoyl-[ACP] + CO2 + CoA [RHEA:42252]
Member: 3-oxoacyl-[acyl-carrier-protein] reductase (EC 1.1.1.100). Genes: BHE18_06400 (A0A1J6W3W3)
  a (3R)-hydroxyacyl-[ACP] + NADP(+) = a 3-oxoacyl-[ACP] + NADPH + H(+) [RHEA:17397]
Member: beta-ketoacyl-[acyl-carrier-protein] synthase I (EC 2.3.1.41); beta-ketoacyl-[acyl-carrier-protein] synthase II (EC 2.3.1.179). Genes: BHE18_07820 (A0A1J6WXE3)
  a fatty acyl-[ACP] + malonyl-[ACP] + H(+) = a 3-oxoacyl-[ACP] + holo-[ACP] + CO2 [RHEA:22836]
  (9Z)-hexadecenoyl-[ACP] + malonyl-[ACP] + H(+) = 3-oxo-(11Z)-octadecenoyl-[ACP] + holo-[ACP] + CO2 [RHEA:55040]
Other members. Genes: BHE18_08620 (A0A1J6W3D2), acpP (BHE18_06395, A0A1J6X296)
